Organism: Oryza sativa japonica
Source: OryzaCyc PMN 17 (computationally predicted pathway/genome database)

Reaction steps:
1. L-alanine + 2-oxoglutarate <=> pyruvate + L-glutamate (EC 2.6.1.2)
   enzyme: alanine transaminase, encoded by Os10g0390600, Os09g0433900, Os07g0617800, Os10g0390500, Os03g0183600

Genes (5): Os10g0390600, Os09g0433900, Os07g0617800, Os10g0390500, Os03g0183600

This is the pathway L-alanine degradation III

Identifier: ALANINE-DEG3-PWY
Pathway class: L-alanine Degradation
References: PMID 1992953, 16495081, 10762259

Summary:
Supporting evidence for this pathway in Oryza sativa Japonica Group: This pathway is on the list of Ubiquitous Plant Pathways (UPP) that was generated for the COMET project, which includes pathways that are thought to be present in all or most land plants. All UPP pathways are automatically imported into databases regardless of Pathologic predictions. Summary from MetaCyc: In eukaryotes, L-alanine is degraded through transamination to pyruvate by alanine aminotransferase. Pyruvate is transported into the mitochondrion where it is oxidatively decarboxylated by the pyruvate dehydrogenase complex to carbon dioxide and acetyl-CoA (as shown in the pathway link). Acetyl-CoA enters the TCA cycle. Biosynthetically, pyruvate is involved in gluconeogenesis (see MetaCyc pathway gluconeogenesis I) and is also a precursor of the pyruvate family of amino acids: alanine, valine, leucine and isoleucine. In plants and bacteria, it is also a precursor of isoprenoids (see MetaCyc pathway methylerythritol phosphate pathway I). Alanine aminotransferase is a commonly used diagnostic marker in humans. It is produced mainly in the liver and its presence in serum is an indicator of liver disease [PMID 1992953]. The enzyme is present as isozymes in both the cytosol and mitochondrion. Expression of the isozymes varies among tissues and is species-specific (in [PMID 16495081]). In bacteria, alanine is converted to pyruvate by oxidative deamination () (see MetaCyc pathway L-alanine degradation IV). An alanine aminotransferase has been identified in the archaeon Pyrococcus furiosus and is thought to function biosynthetically, transaminating pyruvate with glutamate [PMID 10762259] (see MetaCyc pathway pyruvate fermentation to acetate and alanine.
